Pathway: Mismatch repair - Helcococcus ovis
KEGG pathway hov03430
Organism: Helcococcus ovis (Prokaryotes > Bacteria > other Bacillota > Helcococcus)
Genes are placed on KEGG's reference pathway by orthology. The organism may not use every step.
Class: Genetic Information Processing > Replication and repair

Genes:
- mutS (EQF90_003965): DNA mismatch repair protein MutS [K03555]
- EQF90_005365: endonuclease MutS2 [K07456]
- mutL (EQF90_003970): DNA mismatch repair endonuclease MutL [K03572]
- EQF90_001210: UvrD-helicase domain-containing protein [K03657; EC 5.6.2.4]
- EQF90_002525: ATP-dependent helicase [K03657; EC 5.6.2.4]
- EQF90_005695: UvrD-helicase domain-containing protein [K03657; EC 5.6.2.4]
- xseA (EQF90_003895): exodeoxyribonuclease VII large subunit [K03601; EC 3.1.11.6]
- xseB (EQF90_003900): exodeoxyribonuclease VII small subunit [K03602; EC 3.1.11.6]
- recJ (EQF90_003775): single-stranded-DNA-specific exonuclease RecJ [K07462; EC 3.1.-.-]
- ssb (EQF90_000195): single-stranded DNA-binding protein [K03111]
- EQF90_001960: DNA polymerase III subunit alpha [K02337; EC 2.7.7.7]
- EQF90_004120: PolC-type DNA polymerase III [K03763; EC 2.7.7.7]
- dnaN (EQF90_000010): DNA polymerase III subunit beta [K02338; EC 2.7.7.7]
- dnaX (EQF90_000205): DNA polymerase III subunit gamma/tau [K02343; EC 2.7.7.7]
- EQF90_007285: hypothetical protein [K02340; EC 2.7.7.7]
- EQF90_000265: hypothetical protein [K02341; EC 2.7.7.7]
- ligA (EQF90_005620): NAD-dependent DNA ligase LigA [K01972; EC 6.5.1.2]
